Proline biosynthesis in Proteus mirabilis HI4320

Genome GCF_000069965.1 (Gammaproteobacteria); 3 of 4 orthologous groups present.

- ProB, Glutamate 5-kinase (COG0263; EC 2.7.2.11): PMI_RS01765 (WP_004247396.1, 367 aa)
  L-glutamate + ATP = L-glutamyl 5-phosphate + ADP
- ProA, Gamma-glutamyl phosphate reductase (COG0014; EC 1.2.1.41): PMI_RS01770 (WP_004244786.1, 417 aa)
  L-glutamate 5-semialdehyde + phosphate + NADP(+) = L-glutamyl 5-phosphate + NADPH + H(+)
- ProC, Pyrroline-5-carboxylate reductase (COG0345; EC 1.5.1.2): PMI_RS01600 (WP_012367558.1, 272 aa)
  (1) L-proline + NAD(+) = (S)-1-pyrroline-5-carboxylate + NADH + 2 H(+). (2) L-proline + NADP(+) = (S)-1-pyrroline-5-carboxylate + NADPH + 2 H(+)
Not found in this genome: OCDMu (COG2423)
